Zpz_sc00990.1.g00040.1.sm.mkhc targets (part 1 of 3)
Zoysia pacifica, PlantRegMap

Genes with the motif in their promoter (2343):
Zpz_sc00759.1.g00110.1.sm.mk Zpz_sc00317.1.g00120.1.am.mk Zpz_sc01108.1.g00090.1.am.mk Zpz_sc02213.1.g00170.1.sm.mkhc Zpz_sc02551.1.g00040.1.am.mk Zpz_sc01279.1.g00010.1.am.mk Zpz_sc01171.1.g00060.1.sm.mk Zpz_sc00868.1.g00020.1.am.mk Zpz_sc01014.1.g00080.1.am.mk Zpz_sc01437.1.g00050.1.am.mk Zpz_sc04644.1.g00020.1.am.mk Zpz_sc00404.1.g00040.1.sm.mkhc Zpz_sc00509.1.g00060.1.am.mk Zpz_sc02395.1.g00130.1.sm.mk Zpz_sc01702.1.g00090.1.sm.mk Zpz_sc01428.1.g00020.1.am.mk Zpz_sc01284.1.g00110.1.am.mk Zpz_sc00074.1.g00320.1.sm.mk Zpz_sc00496.1.g00220.1.sm.mkhc Zpz_sc00244.1.g00130.1.am.mk Zpz_sc03804.1.g00030.1.am.mk Zpz_sc00821.1.g00070.1.sm.mk Zpz_sc00802.1.g00320.1.am.mk Zpz_sc00007.1.g00530.1.sm.mk Zpz_sc01877.1.g00010.1.am.mk
Zpz_sc02689.1.g00010.1.am.mk Zpz_sc04360.1.g00020.1.sm.mkhc Zpz_sc00859.1.g00220.1.am.mk Zpz_sc01203.1.g00010.1.am.mk Zpz_sc00139.1.g00050.1.sm.mk Zpz_sc00466.1.g00350.1.am.mk Zpz_sc00938.1.g00040.1.am.mk Zpz_sc04772.1.g00010.1.am.mk Zpz_sc00535.1.g00020.1.am.mk Zpz_sc00512.1.g00080.1.am.mk Zpz_sc01989.1.g00070.1.am.mk Zpz_sc00004.1.g01460.1.am.mk Zpz_sc02899.1.g00020.1.am.mk Zpz_sc00011.1.g00230.1.am.mk Zpz_sc04236.1.g00050.1.am.mk Zpz_sc01774.1.g00060.1.sm.mkhc Zpz_sc00011.1.g00120.1.am.mk Zpz_sc04368.1.g00020.1.sm.mkhc Zpz_sc00026.1.g00050.1.am.mk Zpz_sc00446.1.g00110.1.sm.mkhc Zpz_sc01980.1.g00070.1.am.mk Zpz_sc03427.1.g00020.1.am.mk Zpz_sc01346.1.g00120.1.am.mk Zpz_sc02229.1.g00070.1.sm.mk Zpz_sc00438.1.g00220.1.am.mk
Zpz_sc01377.1.g00110.1.am.mk Zpz_sc03033.1.g00020.1.sm.mk Zpz_sc00284.1.g00280.1.es.mkhc Zpz_sc03533.1.g00050.1.sm.mkhc Zpz_sc00045.1.g00520.1.sm.mkhc Zpz_sc01483.1.g00170.1.es.mkhc Zpz_sc00423.1.g00200.1.am.mk Zpz_sc01059.1.g00080.1.sm.mk Zpz_sc00923.1.g00080.1.es.mkhc Zpz_sc00101.1.g00240.1.am.mk Zpz_sc01665.1.g00060.1.am.mkhc Zpz_sc04963.1.g00040.1.am.mk Zpz_sc00428.1.g00110.1.sm.mk Zpz_sc04037.1.g00020.1.sm.mkhc Zpz_sc04519.1.g00020.1.am.mk Zpz_sc01198.1.g00230.1.sm.mk Zpz_sc03246.1.g00020.1.sm.mk Zpz_sc00964.1.g00050.1.sm.mkhc Zpz_sc01541.1.g00090.1.am.mk Zpz_sc04824.1.g00020.1.am.mk Zpz_sc01952.1.g00120.1.am.mk Zpz_sc01693.1.g00100.1.am.mk Zpz_sc00141.1.g00470.1.am.mk Zpz_sc00283.1.g00250.1.am.mk Zpz_sc00341.1.g00330.1.am.mk
Zpz_sc01831.1.g00040.1.sm.mk Zpz_sc01567.1.g00060.1.sm.mk Zpz_sc01396.1.g00030.1.sm.mk Zpz_sc00391.1.g00050.1.sm.mk Zpz_sc06418.1.g00010.1.am.mk Zpz_sc00397.1.g00080.1.sm.mk Zpz_sc00157.1.g00180.1.sm.mk Zpz_sc04237.1.g00010.1.sm.mk Zpz_sc02475.1.g00010.1.am.mk Zpz_sc06486.1.g00030.1.am.mk Zpz_sc00344.1.g00390.1.am.mk Zpz_sc00916.1.g00090.1.sm.mkhc Zpz_sc00300.1.g00300.1.am.mk Zpz_sc00001.1.g00070.1.sm.mk Zpz_sc01467.1.g00010.1.sm.mkhc Zpz_sc06750.1.g00020.1.sm.mkhc Zpz_sc03164.1.g00030.1.es.mkhc Zpz_sc01521.1.g00010.1.am.mk Zpz_sc00194.1.g00060.1.am.mk Zpz_sc00534.1.g00130.1.am.mk Zpz_sc01925.1.g00010.1.am.mk Zpz_sc00017.1.g00950.1.am.mk Zpz_sc00227.1.g00140.1.am.mk Zpz_sc01069.1.g00030.1.am.mk Zpz_sc04211.1.g00020.1.am.mk
Zpz_sc06109.1.g00010.1.am.mk Zpz_sc04598.1.g00010.1.am.mk Zpz_sc01524.1.g00150.1.am.mk Zpz_sc00516.1.g00180.1.am.mk Zpz_sc01642.1.g00140.1.sm.mk Zpz_sc01231.1.g00090.1.am.mk Zpz_sc01499.1.g00020.1.am.mkhc Zpz_sc00237.1.g00080.1.am.mk Zpz_sc03179.1.g00030.1.am.mk Zpz_sc00138.1.g00180.1.es.mkhc Zpz_sc08080.1.g00010.1.sm.mk Zpz_sc02501.1.g00040.1.am.mk Zpz_sc04109.1.g00030.1.am.mk Zpz_sc00020.1.g00200.1.sm.mkhc Zpz_sc01290.1.g00070.1.am.mk Zpz_sc05361.1.g00010.1.am.mk Zpz_sc01333.1.g00020.1.am.mk Zpz_sc01223.1.g00050.1.am.mk Zpz_sc00755.1.g00090.1.sm.mk Zpz_sc02126.1.g00110.1.am.mk Zpz_sc01545.1.g00020.1.sm.mk Zpz_sc04200.1.g00010.1.am.mk Zpz_sc03290.1.g00020.1.am.mkhc Zpz_sc03453.1.g00020.1.sm.mkhc Zpz_sc01222.1.g00130.1.sm.mk
Zpz_sc02524.1.g00050.1.am.mk Zpz_sc02448.1.g00050.1.am.mk Zpz_sc00525.1.g00020.1.sm.mkhc Zpz_sc00695.1.g00120.1.sm.mk Zpz_sc01589.1.g00070.1.am.mk Zpz_sc00363.1.g00330.1.sm.mk Zpz_sc01428.1.g00030.1.am.mk Zpz_sc04630.1.g00020.1.am.mk Zpz_sc00621.1.g00250.1.sm.mk Zpz_sc01730.1.g00100.1.sm.mk Zpz_sc05093.1.g00020.1.sm.mkhc Zpz_sc00788.1.g00020.1.am.mk Zpz_sc00512.1.g00210.1.am.mk Zpz_sc00041.1.g00180.1.sm.mkhc Zpz_sc02331.1.g00100.1.sm.mk Zpz_sc00546.1.g00140.1.am.mk Zpz_sc03208.1.g00030.1.am.mk Zpz_sc03171.1.g00050.1.am.mk Zpz_sc03236.1.g00070.1.am.mk Zpz_sc01724.1.g00070.1.am.mk Zpz_sc00030.1.g00290.1.am.mk Zpz_sc00189.1.g00040.1.sm.mkhc Zpz_sc00817.1.g00110.1.sm.mk Zpz_sc03088.1.g00030.1.am.mk Zpz_sc00418.1.g00050.1.am.mk
Zpz_sc03521.1.g00040.1.am.mk Zpz_sc03267.1.g00040.1.am.mk Zpz_sc00891.1.g00160.1.sm.mkhc Zpz_sc06750.1.g00010.1.sm.mk Zpz_sc00041.1.g00310.1.am.mk Zpz_sc00142.1.g00200.1.am.mk Zpz_sc02246.1.g00060.1.sm.mk Zpz_sc00152.1.g00230.1.am.mk Zpz_sc01238.1.g00100.1.am.mk Zpz_sc00823.1.g00030.1.am.mk Zpz_sc00315.1.g00200.1.am.mkhc Zpz_sc01740.1.g00040.1.sm.mk Zpz_sc02730.1.g00080.1.sm.mk Zpz_sc00045.1.g00140.1.am.mk Zpz_sc01801.1.g00060.1.am.mk Zpz_sc04103.1.g00040.1.am.mk Zpz_sc00120.1.g00530.1.sm.mk Zpz_sc01240.1.g00030.1.am.mk Zpz_sc00036.1.g00450.1.am.mkhc Zpz_sc00404.1.g00190.1.am.mk Zpz_sc00686.1.g00030.1.sm.mk Zpz_sc00030.1.g00370.1.sm.mk Zpz_sc04227.1.g00050.1.am.mk Zpz_sc03074.1.g00020.1.sm.mkhc Zpz_sc00496.1.g00100.1.am.mk
Zpz_sc00413.1.g00150.1.am.mk Zpz_sc00016.1.g01110.1.sm.mk Zpz_sc00629.1.g00160.1.am.mkhc Zpz_sc03603.1.g00050.1.sm.mkhc Zpz_sc00535.1.g00320.1.am.mkhc Zpz_sc02277.1.g00070.1.sm.mkhc Zpz_sc02316.1.g00110.1.am.mk Zpz_sc02383.1.g00040.1.sm.mk Zpz_sc00993.1.g00040.1.sm.mkhc Zpz_sc04402.1.g00010.1.sm.mk Zpz_sc01136.1.g00060.1.am.mk Zpz_sc07814.1.g00010.1.am.mk Zpz_sc03327.1.g00050.1.am.mk Zpz_sc00822.1.g00010.1.sm.mk Zpz_sc00438.1.g00040.1.am.mkhc Zpz_sc00560.1.g00050.1.sm.mkhc Zpz_sc01060.1.g00100.1.am.mk Zpz_sc00491.1.g00240.1.am.mk Zpz_sc01578.1.g00090.1.sm.mk Zpz_sc01127.1.g00050.1.am.mk Zpz_sc00485.1.g00140.1.am.mk Zpz_sc02650.1.g00010.1.am.mk Zpz_sc00054.1.g00350.1.am.mk Zpz_sc02953.1.g00030.1.sm.mk Zpz_sc01315.1.g00030.1.am.mk
Zpz_sc02089.1.g00040.1.am.mk Zpz_sc00096.1.g00180.1.sm.mk Zpz_sc00269.1.g00130.1.sm.mk Zpz_sc02649.1.g00040.1.am.mk Zpz_sc01759.1.g00060.1.am.mkhc Zpz_sc00260.1.g00010.1.am.mk Zpz_sc01736.1.g00140.1.am.mk Zpz_sc01635.1.g00090.1.am.mkhc Zpz_sc00201.1.g00020.1.sm.mkhc Zpz_sc00529.1.g00120.1.am.mkhc Zpz_sc00344.1.g00340.1.sm.mk Zpz_sc04852.1.g00020.1.am.mkhc Zpz_sc00651.1.g00070.1.sm.mk Zpz_sc01212.1.g00240.1.sm.mk Zpz_sc01837.1.g00010.1.am.mk Zpz_sc02312.1.g00100.1.am.mk Zpz_sc02807.1.g00010.1.am.mk Zpz_sc01305.1.g00190.1.sm.mk Zpz_sc04144.1.g00010.1.sm.mk Zpz_sc00568.1.g00070.1.am.mk Zpz_sc00201.1.g00010.1.sm.mk Zpz_sc04948.1.g00010.1.am.mk Zpz_sc00221.1.g00060.1.sm.mk Zpz_sc02240.1.g00090.1.am.mkhc Zpz_sc06106.1.g00030.1.am.mk
Zpz_sc03991.1.g00010.1.am.mk Zpz_sc00146.1.g00470.1.am.mk Zpz_sc00322.1.g00460.1.am.mkhc Zpz_sc01271.1.g00180.1.sm.mkhc Zpz_sc01124.1.g00010.1.sm.mk Zpz_sc02619.1.g00080.1.am.mk Zpz_sc02346.1.g00060.1.am.mkhc Zpz_sc00948.1.g00100.1.am.mk Zpz_sc03271.1.g00040.1.am.mk Zpz_sc00931.1.g00090.1.am.mk Zpz_sc00736.1.g00010.1.am.mk Zpz_sc00016.1.g00960.1.am.mk Zpz_sc00050.1.g00200.1.am.mk Zpz_sc01420.1.g00020.1.am.mk Zpz_sc01924.1.g00070.1.am.mk Zpz_sc00169.1.g00420.1.am.mkhc Zpz_sc00183.1.g00220.1.sm.mkhc Zpz_sc01183.1.g00010.1.am.mk Zpz_sc00198.1.g00100.1.sm.mk Zpz_sc00104.1.g00180.1.sm.mkhc Zpz_sc00564.1.g00150.1.am.mkhc Zpz_sc06159.1.g00010.1.sm.mkhc Zpz_sc00403.1.g00370.1.am.mk Zpz_sc01893.1.g00070.1.am.mk Zpz_sc00294.1.g00280.1.am.mk
Zpz_sc00007.1.g00890.1.sm.mk Zpz_sc00322.1.g00320.1.sm.mk Zpz_sc00733.1.g00130.1.am.mkhc Zpz_sc00681.1.g00030.1.am.mk Zpz_sc03223.1.g00030.1.am.mk Zpz_sc01364.1.g00140.1.sm.mkhc Zpz_sc00033.1.g00680.1.am.mk Zpz_sc00592.1.g00220.1.sm.mkhc Zpz_sc00465.1.g00280.1.am.mk Zpz_sc01589.1.g00010.1.am.mk Zpz_sc02773.1.g00010.1.sm.mk Zpz_sc00793.1.g00270.1.am.mkhc Zpz_sc00392.1.g00120.1.am.mk Zpz_sc00911.1.g00200.1.am.mk Zpz_sc01486.1.g00080.1.am.mk Zpz_sc00576.1.g00040.1.sm.mkhc Zpz_sc01536.1.g00070.1.am.mk Zpz_sc00551.1.g00160.1.am.mk Zpz_sc00504.1.g00020.1.sm.mkhc Zpz_sc00661.1.g00430.1.am.mk Zpz_sc00266.1.g00110.1.am.mk Zpz_sc00883.1.g00200.1.sm.mk Zpz_sc01709.1.g00020.1.am.mk Zpz_sc00172.1.g00380.1.sm.mkhc Zpz_sc01301.1.g00100.1.am.mk
Zpz_sc00307.1.g00230.1.am.mk Zpz_sc01411.1.g00020.1.am.mk Zpz_sc04001.1.g00020.1.am.mk Zpz_sc05917.1.g00010.1.am.mk Zpz_sc00153.1.g00100.1.am.mk Zpz_sc00182.1.g00020.1.am.mk Zpz_sc00034.1.g00840.1.es.mkhc Zpz_sc00395.1.g00100.1.sm.mkhc Zpz_sc00076.1.g00060.1.am.mk Zpz_sc01365.1.g00110.1.am.mk Zpz_sc02666.1.g00100.1.sm.mkhc Zpz_sc01057.1.g00030.1.am.mkhc Zpz_sc04390.1.g00010.1.am.mk Zpz_sc03899.1.g00030.1.am.mk Zpz_sc00091.1.g00270.1.sm.mkhc Zpz_sc01681.1.g00120.1.sm.mkhc Zpz_sc00181.1.g00070.1.am.mk Zpz_sc05122.1.g00010.1.am.mk Zpz_sc00007.1.g00310.1.sm.mkhc Zpz_sc02003.1.g00160.1.sm.mk Zpz_sc00689.1.g00020.1.am.mkhc Zpz_sc01794.1.g00020.1.am.mk Zpz_sc00269.1.g00030.1.am.mk Zpz_sc00797.1.g00070.1.es.mkhc Zpz_sc00833.1.g00100.1.am.mk
Zpz_sc00061.1.g00350.1.am.mk Zpz_sc03315.1.g00070.1.am.mk Zpz_sc03203.1.g00020.1.am.mk Zpz_sc01572.1.g00040.1.sm.mk Zpz_sc00582.1.g00130.1.am.mkhc Zpz_sc00759.1.g00040.1.sm.mk Zpz_sc02075.1.g00180.1.sm.mk Zpz_sc04958.1.g00020.1.am.mk Zpz_sc01850.1.g00150.1.am.mk Zpz_sc01398.1.g00050.1.am.mk Zpz_sc00986.1.g00140.1.sm.mk Zpz_sc00948.1.g00050.1.sm.mkhc Zpz_sc02356.1.g00040.1.am.mk Zpz_sc01070.1.g00030.1.sm.mk Zpz_sc02201.1.g00040.1.am.mk Zpz_sc05068.1.g00030.1.sm.mkhc Zpz_sc00480.1.g00210.1.am.mk Zpz_sc00072.1.g00390.1.am.mk Zpz_sc00006.1.g00400.1.am.mk Zpz_sc00657.1.g00310.1.am.mk Zpz_sc02427.1.g00030.1.sm.mkhc Zpz_sc01606.1.g00160.1.am.mk Zpz_sc01066.1.g00130.1.am.mk Zpz_sc02306.1.g00020.1.am.mk Zpz_sc02778.1.g00080.1.sm.mk
Zpz_sc00418.1.g00040.1.sm.mkhc Zpz_sc00032.1.g00250.1.sm.mk Zpz_sc00235.1.g00120.1.sm.mkhc Zpz_sc01382.1.g00040.1.am.mk Zpz_sc00907.1.g00100.1.sm.mk Zpz_sc00615.1.g00100.1.sm.mk Zpz_sc01097.1.g00030.1.sm.mk Zpz_sc01077.1.g00020.1.am.mkhc Zpz_sc03111.1.g00060.1.am.mk Zpz_sc00079.1.g00120.1.am.mkhc Zpz_sc00011.1.g00170.1.am.mk Zpz_sc01621.1.g00070.1.am.mk Zpz_sc03077.1.g00030.1.am.mk Zpz_sc01031.1.g00050.1.sm.mk Zpz_sc02106.1.g00050.1.am.mk Zpz_sc00151.1.g00040.1.am.mk Zpz_sc00193.1.g00040.1.am.mk Zpz_sc01499.1.g00110.1.am.mk Zpz_sc00478.1.g00080.1.am.mk Zpz_sc00550.1.g00050.1.sm.mkhc Zpz_sc00777.1.g00130.1.sm.mkhc Zpz_sc01084.1.g00020.1.am.mk Zpz_sc02117.1.g00020.1.sm.mkhc Zpz_sc01465.1.g00020.1.am.mk Zpz_sc01449.1.g00040.1.am.mkhc
Zpz_sc00087.1.g00380.1.am.mk Zpz_sc03320.1.g00050.1.am.mk Zpz_sc01092.1.g00150.1.sm.mkhc Zpz_sc00767.1.g00050.1.sm.mkhc Zpz_sc02431.1.g00130.1.am.mk Zpz_sc00358.1.g00180.1.am.mk Zpz_sc00523.1.g00130.1.am.mk Zpz_sc01341.1.g00070.1.sm.mk Zpz_sc05379.1.g00010.1.am.mk Zpz_sc04160.1.g00010.1.am.mk Zpz_sc02060.1.g00140.1.am.mk Zpz_sc00900.1.g00070.1.am.mk Zpz_sc01226.1.g00150.1.am.mk Zpz_sc00016.1.g00150.1.sm.mk Zpz_sc00035.1.g00350.1.am.mk Zpz_sc00663.1.g00230.1.sm.mk Zpz_sc02337.1.g00060.1.am.mk Zpz_sc00009.1.g00100.1.sm.mk Zpz_sc02769.1.g00050.1.es.mkhc Zpz_sc02090.1.g00040.1.sm.mkhc Zpz_sc00072.1.g00310.1.am.mk Zpz_sc00079.1.g00130.1.sm.mk Zpz_sc00034.1.g00760.1.am.mk Zpz_sc02954.1.g00070.1.am.mk Zpz_sc01625.1.g00140.1.am.mkhc
Zpz_sc03940.1.g00020.1.sm.mk Zpz_sc00140.1.g00390.1.am.mk Zpz_sc00761.1.g00130.1.sm.mkhc Zpz_sc01287.1.g00080.1.am.mkhc Zpz_sc00896.1.g00120.1.am.mkhc Zpz_sc00466.1.g00250.1.am.mk Zpz_sc00002.1.g00800.1.am.mk Zpz_sc00771.1.g00020.1.am.mk Zpz_sc03290.1.g00030.1.sm.mkhc Zpz_sc02168.1.g00070.1.sm.mk Zpz_sc03630.1.g00020.1.sm.mk Zpz_sc00009.1.g00280.1.am.mk Zpz_sc00175.1.g00280.1.sm.mk Zpz_sc01716.1.g00010.1.sm.mkhc Zpz_sc00235.1.g00460.1.am.mkhc Zpz_sc05362.1.g00010.1.am.mk Zpz_sc03074.1.g00070.1.sm.mkhc Zpz_sc05109.1.g00010.1.am.mk Zpz_sc01318.1.g00070.1.am.mk Zpz_sc01599.1.g00020.1.sm.mk Zpz_sc00579.1.g00170.1.am.mk Zpz_sc01194.1.g00120.1.sm.mk Zpz_sc01994.1.g00090.1.am.mkhc Zpz_sc01539.1.g00130.1.sm.mk Zpz_sc01625.1.g00160.1.am.mk
Zpz_sc00244.1.g00290.1.am.mk Zpz_sc01192.1.g00120.1.sm.mk Zpz_sc00373.1.g00340.1.sm.mkhc Zpz_sc01990.1.g00070.1.am.mkhc Zpz_sc05237.1.g00010.1.sm.mkhc Zpz_sc01143.1.g00170.1.am.mk Zpz_sc01454.1.g00210.1.am.mk Zpz_sc01305.1.g00080.1.am.mkhc Zpz_sc00665.1.g00320.1.am.mk Zpz_sc01273.1.g00100.1.am.mk Zpz_sc04535.1.g00010.1.am.mk Zpz_sc00557.1.g00130.1.sm.mk Zpz_sc00475.1.g00020.1.am.mk Zpz_sc01069.1.g00130.1.am.mk Zpz_sc00478.1.g00110.1.am.mk Zpz_sc01855.1.g00130.1.sm.mk Zpz_sc02157.1.g00050.1.am.mk Zpz_sc00056.1.g00280.1.am.mk Zpz_sc00630.1.g00060.1.am.mk Zpz_sc04799.1.g00010.1.am.mk Zpz_sc06561.1.g00020.1.am.mk Zpz_sc00123.1.g00230.1.am.mk Zpz_sc00620.1.g00230.1.am.mk Zpz_sc00058.1.g00650.1.sm.mk Zpz_sc00083.1.g00300.1.am.mk
Zpz_sc01140.1.g00180.1.sm.mk Zpz_sc00744.1.g00020.1.sm.mkhc Zpz_sc01104.1.g00090.1.sm.mkhc Zpz_sc01962.1.g00040.1.sm.mk Zpz_sc01123.1.g00010.1.am.mk Zpz_sc00072.1.g00300.1.am.mk Zpz_sc00003.1.g00690.1.am.mk Zpz_sc00212.1.g00210.1.am.mk Zpz_sc00362.1.g00010.1.sm.mkhc Zpz_sc02768.1.g00020.1.am.mkhc Zpz_sc02572.1.g00030.1.am.mk Zpz_sc00042.1.g00180.1.am.mk Zpz_sc00374.1.g00060.1.sm.mkhc Zpz_sc00436.1.g00170.1.sm.mk Zpz_sc00538.1.g00060.1.am.mk Zpz_sc00236.1.g00340.1.sm.mkhc Zpz_sc01978.1.g00010.1.am.mk Zpz_sc00699.1.g00230.1.am.mk Zpz_sc01578.1.g00080.1.am.mk Zpz_sc00810.1.g00010.1.sm.mkhc Zpz_sc00150.1.g00420.1.sm.mkhc Zpz_sc02110.1.g00120.1.am.mkhc Zpz_sc00188.1.g00390.1.sm.mk Zpz_sc02291.1.g00020.1.sm.mkhc Zpz_sc01043.1.g00090.1.sm.mk
Zpz_sc00120.1.g00180.1.am.mk Zpz_sc01630.1.g00020.1.am.mk Zpz_sc01515.1.g00080.1.am.mk Zpz_sc01168.1.g00100.1.es.mkhc Zpz_sc00022.1.g00890.1.am.mk Zpz_sc00265.1.g00050.1.sm.mk Zpz_sc01392.1.g00050.1.am.mk Zpz_sc00016.1.g01550.1.am.mk Zpz_sc03449.1.g00040.1.am.mk Zpz_sc00756.1.g00040.1.am.mk Zpz_sc02413.1.g00050.1.am.mk Zpz_sc01144.1.g00110.1.sm.mk Zpz_sc00288.1.g00030.1.am.mk Zpz_sc01387.1.g00200.1.sm.mkhc Zpz_sc01067.1.g00020.1.sm.mkhc Zpz_sc03680.1.g00030.1.am.mk Zpz_sc04174.1.g00040.1.sm.mk Zpz_sc02181.1.g00080.1.am.mk Zpz_sc00091.1.g00280.1.sm.mk Zpz_sc01148.1.g00110.1.am.mkhc Zpz_sc01039.1.g00030.1.sm.mk Zpz_sc01773.1.g00130.1.am.mk Zpz_sc02475.1.g00090.1.am.mk Zpz_sc00666.1.g00200.1.am.mk Zpz_sc03383.1.g00100.1.am.mk
Zpz_sc00171.1.g00320.1.sm.mkhc Zpz_sc02874.1.g00050.1.am.mk Zpz_sc03286.1.g00030.1.am.mk Zpz_sc01178.1.g00140.1.am.mk Zpz_sc00074.1.g00020.1.sm.mk Zpz_sc00232.1.g00090.1.sm.mk Zpz_sc03358.1.g00030.1.am.mk Zpz_sc02764.1.g00010.1.am.mk Zpz_sc00837.1.g00010.1.am.mk Zpz_sc02520.1.g00040.1.am.mk Zpz_sc02521.1.g00020.1.sm.mk Zpz_sc02446.1.g00140.1.am.mk Zpz_sc06285.1.g00010.1.am.mk Zpz_sc01327.1.g00070.1.am.mk Zpz_sc01213.1.g00050.1.am.mk Zpz_sc00045.1.g00210.1.sm.mk Zpz_sc01144.1.g00070.1.es.mkhc Zpz_sc09045.1.g00010.1.am.mk Zpz_sc01862.1.g00170.1.am.mkhc Zpz_sc02239.1.g00090.1.am.mk Zpz_sc04125.1.g00020.1.am.mk Zpz_sc03954.1.g00030.1.am.mk Zpz_sc01933.1.g00080.1.sm.mk Zpz_sc00022.1.g00350.1.sm.mk Zpz_sc00258.1.g00240.1.sm.mkhc
Zpz_sc01955.1.g00130.1.sm.mkhc Zpz_sc01115.1.g00260.1.sm.mk Zpz_sc00290.1.g00100.1.am.mk Zpz_sc00047.1.g00150.1.sm.mkhc Zpz_sc02470.1.g00090.1.sm.mk Zpz_sc01454.1.g00010.1.sm.mkhc Zpz_sc00685.1.g00030.1.am.mk Zpz_sc00095.1.g00430.1.sm.mkhc Zpz_sc02518.1.g00010.1.am.mkhc Zpz_sc00080.1.g00240.1.am.mk Zpz_sc01908.1.g00040.1.am.mk Zpz_sc01072.1.g00160.1.am.mk Zpz_sc00959.1.g00090.1.am.mk Zpz_sc03616.1.g00040.1.sm.mk Zpz_sc05873.1.g00020.1.sm.mk Zpz_sc01222.1.g00050.1.am.mk Zpz_sc00074.1.g00480.1.am.mk Zpz_sc02148.1.g00080.1.sm.mk Zpz_sc00797.1.g00150.1.sm.mk Zpz_sc00728.1.g00050.1.am.mk Zpz_sc01965.1.g00030.1.sm.mkhc Zpz_sc02661.1.g00010.1.am.mk Zpz_sc01151.1.g00070.1.sm.mk Zpz_sc00772.1.g00220.1.am.mk Zpz_sc02036.1.g00010.1.am.mk
Zpz_sc00995.1.g00170.1.am.mk Zpz_sc00179.1.g00170.1.sm.mk Zpz_sc01358.1.g00070.1.am.mk Zpz_sc00258.1.g00490.1.sm.mk Zpz_sc00364.1.g00170.1.sm.mkhc Zpz_sc01980.1.g00020.1.am.mk Zpz_sc03333.1.g00020.1.am.mk Zpz_sc05969.1.g00010.1.am.mk Zpz_sc01278.1.g00060.1.am.mkhc Zpz_sc01117.1.g00050.1.sm.mk Zpz_sc01771.1.g00080.1.sm.mk Zpz_sc00933.1.g00090.1.am.mk Zpz_sc05463.1.g00010.1.am.mk Zpz_sc01745.1.g00010.1.sm.mkhc Zpz_sc00242.1.g00430.1.am.mk Zpz_sc03415.1.g00020.1.sm.mkhc Zpz_sc00104.1.g00030.1.sm.mkhc Zpz_sc01823.1.g00050.1.am.mk Zpz_sc01377.1.g00100.1.sm.mk Zpz_sc00020.1.g00510.1.am.mk Zpz_sc00024.1.g00660.1.am.mk Zpz_sc00048.1.g00070.1.sm.mkhc Zpz_sc00606.1.g00290.1.sm.mkhc Zpz_sc00365.1.g00220.1.am.mkhc Zpz_sc00650.1.g00070.1.sm.mk
Zpz_sc01049.1.g00080.1.am.mk Zpz_sc04544.1.g00010.1.am.mk Zpz_sc00277.1.g00440.1.am.mk Zpz_sc00005.1.g00190.1.am.mk Zpz_sc02512.1.g00090.1.am.mkhc Zpz_sc04554.1.g00020.1.sm.mk Zpz_sc00032.1.g00070.1.sm.mkhc Zpz_sc02323.1.g00050.1.am.mk Zpz_sc00928.1.g00070.1.sm.mkhc Zpz_sc00755.1.g00070.1.am.mk Zpz_sc09480.1.g00010.1.am.mk Zpz_sc02709.1.g00060.1.am.mk Zpz_sc00005.1.g00100.1.am.mkhc Zpz_sc03546.1.g00060.1.am.mk Zpz_sc00395.1.g00250.1.sm.mk Zpz_sc05423.1.g00010.1.sm.mk Zpz_sc04234.1.g00020.1.am.mk Zpz_sc01045.1.g00050.1.sm.mk Zpz_sc00034.1.g00070.1.am.mk Zpz_sc03743.1.g00020.1.sm.mk Zpz_sc07369.1.g00010.1.sm.mkhc Zpz_sc00769.1.g00030.1.am.mkhc Zpz_sc02861.1.g00040.1.am.mkhc Zpz_sc00166.1.g00180.1.am.mk Zpz_sc02671.1.g00050.1.am.mk
Zpz_sc03753.1.g00020.1.am.mk Zpz_sc03286.1.g00010.1.sm.mkhc Zpz_sc00556.1.g00060.1.sm.mk Zpz_sc00290.1.g00170.1.sm.mkhc Zpz_sc00427.1.g00070.1.sm.mk Zpz_sc03573.1.g00060.1.am.mk Zpz_sc00280.1.g00100.1.am.mk Zpz_sc03932.1.g00050.1.am.mk Zpz_sc00047.1.g00390.1.am.mk Zpz_sc02271.1.g00050.1.sm.mk Zpz_sc04299.1.g00060.1.es.mkhc Zpz_sc01495.1.g00020.1.am.mk Zpz_sc00803.1.g00040.1.sm.mk Zpz_sc04480.1.g00020.1.am.mk Zpz_sc00097.1.g00810.1.am.mk Zpz_sc00048.1.g00480.1.sm.mkhc Zpz_sc00162.1.g00170.1.am.mk Zpz_sc00721.1.g00130.1.am.mk Zpz_sc04283.1.g00020.1.am.mk Zpz_sc00405.1.g00030.1.am.mk Zpz_sc00015.1.g01030.1.sm.mkhc Zpz_sc01163.1.g00170.1.sm.mkhc Zpz_sc08914.1.g00010.1.am.mk Zpz_sc00648.1.g00040.1.am.mk Zpz_sc00756.1.g00020.1.am.mk
Zpz_sc00157.1.g00410.1.sm.mkhc Zpz_sc00569.1.g00090.1.am.mk Zpz_sc00596.1.g00140.1.am.mk Zpz_sc01085.1.g00050.1.sm.mkhc Zpz_sc01382.1.g00090.1.sm.mkhc Zpz_sc01306.1.g00020.1.am.mk Zpz_sc02513.1.g00090.1.sm.mkhc Zpz_sc00348.1.g00190.1.sm.mkhc Zpz_sc00074.1.g00720.1.am.mk Zpz_sc06486.1.g00020.1.sm.mk Zpz_sc05210.1.g00010.1.am.mk Zpz_sc00760.1.g00120.1.am.mk Zpz_sc01856.1.g00010.1.am.mk Zpz_sc04947.1.g00010.1.am.mk Zpz_sc01073.1.g00140.1.sm.mkhc Zpz_sc00663.1.g00070.1.sm.mkhc Zpz_sc02411.1.g00010.1.am.mk Zpz_sc01163.1.g00230.1.sm.mkhc Zpz_sc00773.1.g00040.1.am.mk Zpz_sc01409.1.g00070.1.am.mk Zpz_sc00964.1.g00060.1.am.mk Zpz_sc01123.1.g00060.1.am.mk Zpz_sc00094.1.g00300.1.am.mk Zpz_sc01542.1.g00040.1.am.mk Zpz_sc00042.1.g00190.1.am.mk
Zpz_sc00199.1.g00160.1.sm.mk Zpz_sc00581.1.g00200.1.sm.mkhc Zpz_sc03741.1.g00060.1.am.mk Zpz_sc01019.1.g00090.1.am.mkhc Zpz_sc02981.1.g00010.1.am.mk Zpz_sc00220.1.g00300.1.am.mk Zpz_sc00080.1.g00140.1.am.mk Zpz_sc00531.1.g00050.1.sm.mk Zpz_sc02644.1.g00060.1.am.mk Zpz_sc01705.1.g00030.1.sm.mk Zpz_sc00134.1.g00090.1.am.mk Zpz_sc01141.1.g00150.1.am.mk Zpz_sc00383.1.g00090.1.am.mk Zpz_sc00384.1.g00150.1.am.mk Zpz_sc01305.1.g00060.1.am.mk Zpz_sc00649.1.g00090.1.am.mk Zpz_sc01830.1.g00040.1.am.mk Zpz_sc06164.1.g00010.1.sm.mk Zpz_sc01722.1.g00060.1.sm.mk Zpz_sc00882.1.g00050.1.am.mk Zpz_sc00095.1.g00120.1.am.mk Zpz_sc00267.1.g00260.1.sm.mkhc Zpz_sc04860.1.g00010.1.am.mk Zpz_sc00859.1.g00130.1.sm.mk Zpz_sc00053.1.g00360.1.sm.mkhc
Zpz_sc00008.1.g00700.1.am.mkhc Zpz_sc04603.1.g00050.1.am.mk Zpz_sc00436.1.g00080.1.es.mkhc Zpz_sc00058.1.g00870.1.sm.mkhc Zpz_sc05957.1.g00010.1.am.mk Zpz_sc00483.1.g00250.1.am.mk Zpz_sc02442.1.g00130.1.am.mk Zpz_sc01467.1.g00090.1.sm.mk Zpz_sc04051.1.g00010.1.am.mkhc Zpz_sc03817.1.g00010.1.am.mk Zpz_sc03924.1.g00010.1.am.mk Zpz_sc01524.1.g00130.1.es.mkhc Zpz_sc04374.1.g00030.1.am.mk Zpz_sc01198.1.g00010.1.am.mk Zpz_sc00084.1.g00450.1.sm.mkhc Zpz_sc00007.1.g00910.1.sm.mk Zpz_sc00032.1.g00220.1.am.mk Zpz_sc01936.1.g00080.1.am.mk Zpz_sc00578.1.g00220.1.am.mk Zpz_sc03375.1.g00020.1.sm.mk Zpz_sc00341.1.g00140.1.am.mkhc Zpz_sc04300.1.g00020.1.am.mk Zpz_sc00046.1.g00580.1.sm.mkhc Zpz_sc02951.1.g00030.1.sm.mk Zpz_sc00421.1.g00110.1.sm.mkhc
Zpz_sc03730.1.g00050.1.sm.mk Zpz_sc04195.1.g00060.1.sm.mkhc Zpz_sc00692.1.g00060.1.am.mkhc Zpz_sc00023.1.g00030.1.sm.mk Zpz_sc01084.1.g00180.1.am.mk Zpz_sc01309.1.g00030.1.sm.mk Zpz_sc03286.1.g00020.1.am.mk Zpz_sc01799.1.g00090.1.am.mk Zpz_sc00324.1.g00130.1.sm.mk Zpz_sc00635.1.g00210.1.am.mkhc Zpz_sc00292.1.g00160.1.sm.mkhc Zpz_sc00370.1.g00050.1.am.mk Zpz_sc00035.1.g00320.1.sm.mkhc Zpz_sc00304.1.g00040.1.am.mk Zpz_sc03478.1.g00050.1.am.mk Zpz_sc01429.1.g00180.1.am.mkhc Zpz_sc00454.1.g00010.1.am.mk Zpz_sc01311.1.g00060.1.am.mk Zpz_sc00334.1.g00090.1.am.mkhc Zpz_sc03526.1.g00080.1.sm.mk Zpz_sc00735.1.g00030.1.am.mk Zpz_sc00148.1.g00680.1.sm.mk Zpz_sc02165.1.g00090.1.sm.mk Zpz_sc01291.1.g00160.1.am.mkhc Zpz_sc00140.1.g00470.1.sm.mkhc
Zpz_sc02202.1.g00080.1.am.mk Zpz_sc00586.1.g00210.1.am.mkhc Zpz_sc00776.1.g00060.1.am.mk Zpz_sc00785.1.g00110.1.am.mk Zpz_sc01198.1.g00200.1.am.mk Zpz_sc00036.1.g00590.1.am.mk Zpz_sc00607.1.g00280.1.am.mk Zpz_sc00803.1.g00170.1.am.mk Zpz_sc00029.1.g00830.1.sm.mk Zpz_sc01144.1.g00130.1.am.mk Zpz_sc00342.1.g00050.1.sm.mk Zpz_sc03464.1.g00010.1.am.mk Zpz_sc00319.1.g00040.1.am.mkhc Zpz_sc01027.1.g00170.1.sm.mkhc Zpz_sc02469.1.g00020.1.am.mkhc Zpz_sc00167.1.g00300.1.am.mk Zpz_sc01975.1.g00010.1.am.mk Zpz_sc01280.1.g00100.1.sm.mkhc Zpz_sc00568.1.g00120.1.am.mk Zpz_sc00172.1.g00040.1.am.mk Zpz_sc00774.1.g00300.1.am.mk Zpz_sc00799.1.g00070.1.sm.mk Zpz_sc00134.1.g00560.1.am.mk Zpz_sc02915.1.g00030.1.sm.mk Zpz_sc01330.1.g00150.1.am.mk
Zpz_sc00096.1.g00500.1.sm.mkhc Zpz_sc02531.1.g00060.1.sm.mkhc Zpz_sc03643.1.g00020.1.sm.mk Zpz_sc01282.1.g00240.1.am.mk Zpz_sc00001.1.g03400.1.am.mk Zpz_sc00772.1.g00270.1.am.mkhc Zpz_sc01220.1.g00160.1.am.mk Zpz_sc01009.1.g00030.1.am.mk Zpz_sc02440.1.g00070.1.am.mk Zpz_sc00210.1.g00050.1.am.mk Zpz_sc03205.1.g00010.1.sm.mk Zpz_sc02413.1.g00080.1.am.mk Zpz_sc00363.1.g00450.1.am.mk Zpz_sc00245.1.g00200.1.sm.mk Zpz_sc00410.1.g00230.1.sm.mk Zpz_sc00126.1.g00250.1.sm.mk Zpz_sc02768.1.g00030.1.am.mk Zpz_sc03580.1.g00030.1.sm.mkhc Zpz_sc00453.1.g00270.1.am.mk Zpz_sc00322.1.g00510.1.am.mk Zpz_sc00991.1.g00030.1.am.mk Zpz_sc03438.1.g00050.1.am.mk Zpz_sc02087.1.g00020.1.am.mk Zpz_sc03743.1.g00010.1.am.mk Zpz_sc05251.1.g00010.1.am.mk
Zpz_sc02019.1.g00050.1.sm.mk Zpz_sc02565.1.g00030.1.am.mkhc Zpz_sc02105.1.g00010.1.am.mk Zpz_sc01937.1.g00110.1.am.mk Zpz_sc01507.1.g00120.1.sm.mkhc Zpz_sc01993.1.g00040.1.sm.mk Zpz_sc01489.1.g00130.1.sm.mk Zpz_sc01152.1.g00010.1.sm.mkhc Zpz_sc00826.1.g00040.1.am.mk Zpz_sc01631.1.g00010.1.am.mk Zpz_sc02353.1.g00040.1.am.mk Zpz_sc06463.1.g00020.1.sm.mk Zpz_sc00357.1.g00040.1.am.mk Zpz_sc04375.1.g00020.1.sm.mk Zpz_sc00285.1.g00090.1.am.mk Zpz_sc00302.1.g00170.1.am.mk Zpz_sc02786.1.g00040.1.sm.mk Zpz_sc03319.1.g00100.1.am.mk Zpz_sc01127.1.g00040.1.sm.mkhc Zpz_sc02115.1.g00060.1.sm.mk Zpz_sc02226.1.g00040.1.am.mk Zpz_sc02830.1.g00020.1.sm.mkhc Zpz_sc05490.1.g00010.1.am.mk Zpz_sc01299.1.g00010.1.am.mk Zpz_sc01350.1.g00020.1.am.mk
Zpz_sc01194.1.g00190.1.am.mk Zpz_sc01503.1.g00030.1.am.mk Zpz_sc00259.1.g00290.1.am.mk Zpz_sc00576.1.g00030.1.sm.mkhc Zpz_sc00088.1.g00610.1.sm.mkhc Zpz_sc03291.1.g00040.1.am.mk Zpz_sc00011.1.g00370.1.sm.mkhc Zpz_sc01458.1.g00010.1.am.mk Zpz_sc00011.1.g00100.1.am.mk Zpz_sc00810.1.g00100.1.sm.mk Zpz_sc04026.1.g00060.1.am.mk Zpz_sc00268.1.g00310.1.sm.mk Zpz_sc00102.1.g00080.1.am.mk Zpz_sc01115.1.g00040.1.sm.mk Zpz_sc02013.1.g00100.1.sm.mkhc Zpz_sc05822.1.g00020.1.am.mk Zpz_sc01153.1.g00040.1.sm.mkhc Zpz_sc00979.1.g00030.1.am.mk Zpz_sc00180.1.g00360.1.am.mk Zpz_sc02725.1.g00070.1.sm.mkhc Zpz_sc00696.1.g00150.1.am.mk Zpz_sc01915.1.g00070.1.am.mk Zpz_sc03737.1.g00030.1.am.mk Zpz_sc01180.1.g00070.1.am.mk Zpz_sc05872.1.g00010.1.am.mk
